Target: Thap12
Organism: Mus musculus (translated from human by orthology)
Identifier: Q9CUX1
Protein name: 52 kDa repressor of the inhibitor of the protein kinase

Regulation collected from pathway and interaction resources:
1. Stk4 (Serine/threonine-protein kinase 4) acts on Thap12 [HINT, HPRD, PhosphoPoint, SPIKE; PMID 12384512, 24255178, 16189514]
2. Eif2ak2 (Interferon-induced, double-stranded RNA-activated protein kinase) acts on Thap12 [HPRD, PhosphoPoint; PMID 8576172]
3. Foxp3 (Forkhead box protein P3) regulates transcription of Thap12 [HTRIdb; PMID 20554955]
4. Binding partners, no direction known: Znf526 [HINT, HuRI, IntAct; PMID 33961781, 32296183]